Organism: Musa acuminata
Source: MapMan bin assignment (PLAZA 5.0)

Genes assigned to this bin (2):
- Ma02_g03420
- Ma03_g24860

MapMan bin: Lipid metabolism > lipid degradation > fatty acid degradation > auxiliary degradation activities > dienoyl-CoA reductase
Identifier: 5.7.3.5.3
Parent bin: Lipid metabolism > lipid degradation > fatty acid degradation > auxiliary degradation activities
